Glycine biosynthesis in Brachyspira pilosicoli 95/1000

Class: Amino-acid biosynthesis. Proteins placed by automatic annotation (unreviewed entries).

Sub-pathway: glycine from L-serine
Step 1 of 1: glycine hydroxymethyltransferase (EC 2.1.2.1). Genes: glyA (BP951000_1528, D8IED8)
  (6R)-5,10-methylene-5,6,7,8-tetrahydrofolate + glycine + H2O = (6S)-5,6,7,8-tetrahydrofolate + L-serine [RHEA:15481]
